Protein ubiquitination in Aquila chrysaetos chrysaetos

Class: Protein modification. Proteins placed by automatic annotation (unreviewed entries).

Member: non-specific serine/threonine protein kinase (EC 2.7.11.1). Genes: DCAF1 (A0A663EWV5)
  L-seryl-[protein] + ATP = O-phospho-L-seryl-[protein] + ADP + H(+) [RHEA:17989]
  L-threonyl-[protein] + ATP = O-phospho-L-threonyl-[protein] + ADP + H(+) [RHEA:46608]
Member: small monomeric GTPase (EC 3.6.5.2). Genes: RAB40B (A0A663EHV9), RAB40C (A0A663EZZ5)
  GTP + H2O = GDP + phosphate + H(+) [RHEA:19669]
Member: non-specific serine/threonine protein kinase (EC 2.7.11.1). Genes: DCAF1 (A0A663EX72)
  L-threonyl-[protein] + ATP = O-phospho-L-threonyl-[protein] + ADP + H(+) [RHEA:46608]
  L-seryl-[protein] + ATP = O-phospho-L-seryl-[protein] + ADP + H(+) [RHEA:17989]
Other members. Genes: FBXL5 (A0A663DK91), ANAPC4 (A0A663DKD5), DTX3L (A0A663DKU7), ASB4 (A0A663DKY4), SOCS3 (A0A663DL50), SH3RF1 (A0A663DLJ2), DCAF13 (A0A663DMA8), LOC115344497 (A0A663DMJ5), HECTD1 (A0A663DN58), TIPARP (A0A663DPB1), PRKN (A0A663DQ46), ENSACCG00020001387.1 (A0A663DQA9), ASB10 (A0A663DQD7), FBXO43 (A0A663DQE1), ENSACCG00020001421.1 (A0A663DQT1), DTX1 (A0A663DQT2), KLHL20 (A0A663DRH5), CUL2 (A0A663DRM5), FBXO32 (A0A663DRT7), HECW2 (A0A663DRZ9), KLHL21 (A0A663DTE0), MARCHF4 (A0A663DUN4), CHFR (A0A663DV46), SIAH1 (A0A663DV96), ASB2 (A0A663DVN0), ENSACCG00020002844.1 (A0A663DW28), ASB13 (A0A663DWD0), ITCH (A0A663DWP7), FBXO31 (A0A663DXB7), SHARPIN (A0A663DY04), CBLB (A0A663DYC3), KLHL36 (A0A663DYZ4), KLHL15 (A0A663DZI6), WWP1 (A0A663DZN9), ANAPC16 (A0A663E0I9), CUL1 (A0A663E0S4), SIAH2 (A0A663E0U8), DTX2 (A0A663E1U8), SOCS4 (A0A663E2B7), HECW1 (A0A663E2K2), TRAF6 (A0A663E4J1), TRIP12 (A0A663E4J6), LTN1 (A0A663E4R4), UBR1 (A0A663E5K0), KLHL22 (A0A663E5R2), RNF138 (A0A663E5X5), SPSB4 (A0A663E623), SOCS7 (A0A663E624), RNF146 (A0A663E7M0), ASB3 (A0A663E7Q5), LOC115339469 (A0A663E898), RNF168 (A0A663E8C7), FBXO25 (A0A663E8E9), CBL (A0A663E8H5), SMURF2 (A0A663E8J3), FBXO45 (A0A663E938), KLHL25 (A0A663E9E3), NEURL2 (A0A663E9L0), SPOP (A0A663EA59), NEDD4 (A0A663EAC1), ANAPC5 (A0A663EBK3), TTC3 (A0A663EC69), RNF2 (A0A663ECD4), UBE4A (A0A663ECN7), UBA6 (A0A663ED03), MIB1 (A0A663ED85), ASB12 (A0A663EE21), CUL3 (A0A663EEE1), MKRN1 (A0A663EER3), RNF185 (A0A663EET5), CUL5 (A0A663EFF7), FBXO5 (A0A663EFX1), ASB7 (A0A663EJI1), WSB1 (A0A663EK91), TULP4 (A0A663EL98), RNF43 (A0A663EM79), UBR3 (A0A663EM85), UBR2 (A0A663END2), CBLL1 (A0A663ENF5), ASB9 (A0A663ENZ4), ASB11 (A0A663EP36), CRBN (A0A663EPB8), RNF114 (A0A663EPI0), SKP1 (A0A663EPJ5), KCTD21 (A0A663EPR2), RAD18 (A0A663EQQ1), ZNRF3 (A0A663EQQ7), ASB8 (A0A663ERE6), ENSACCG00020010259.1 (A0A663ERU3), SOCS5 (A0A663ERW9), NEDD4L (A0A663ES29), DTX4 (A0A663ESI3), ASB5 (A0A663ESS8), ANAPC2 (A0A663EV27), RNF8 (A0A663EV61), UBAC1 (A0A663EX31), PRPF19 (A0A663EXD4), SIAH3 (A0A663EXN5), MIB2 (A0A663EYB0), SH3RF3 (A0A663EYT1), ASB15 (A0A663EZ48), SOCS1 (A0A663EZR0), ASB1 (A0A663EZR1), DDB1 (A0A663F0G3), SYVN1 (A0A663F0U7), KLHL17 (A0A663F1W7), SOCS6 (A0A663F2G0), SMURF1 (A0A663F2S0), ASB6 (A0A663F2Y4), KEAP1 (A0A663F3H2), SPSB1 (A0A663F575), UBE4B (A0A663F5A0), CISH (A0A663F6W1), MYLIP (A0A663F6Y4), RNF182 (A0A663F7E4), ENSACCG00020014387.1 (A0A663F7P1), UHRF2 (A0A663F8S4), MYCBP2 (A0A663F9C3), WWP2 (A0A663F9K2), MARCHF11 (A0A663FAG1), RNF152 (A0A663FB66), LOC115338490 (A0A663FB78), UHRF1 (A0A663FB79), ENSACCG00020014919.1 (A0A663FBE1), ASB14 (A0A663FCS6), ENSACCG00020015356.1 (A0A663FCX3), RNF41 (A0A663FCX7), SOCS2 (A0A663FDQ4), SPSB3 (A0A663FEB8), KLHL3 (A0A663FEI5), UBE3A (A0A663FFG7), ENSACCG00020016315.1 (A0A663FFY1), LOC115338545 (A0A663FGL2), HERC2 (A0A663FGZ0), ENSACCG00020015067.1 (A0A663FI98), CUL4A (A0A663FKE5)
